One subsystem of Paraburkholderia_fungorum_MAG_02_testmultiplegenomes (TheMEMOLab/SalmonMicrobialGenomeAtlas_SMGA), a genome-scale metabolic model of Paraburkholderia fungorum: 9 reactions and 8 genes.
The model file names no subsystems; reactions are grouped by the subsystem or pathway that their identifiers have in BiGG, VMH, KEGG or MetaCyc, so a group may be only a fragment of its pathway.

1. ATP thiamine phosphotransferase, EC 2.7.1.89
   ATP + Thiamin -> H+ + ADP + Thiamin monophosphate  (cytosol)
   Genes: unknown gene

2. ATP thiamin phosphate phosphotransferase, EC 2.7.4.16
   ATP + H+ + Thiamin monophosphate -> ADP + Thiamine diphosphate  (cytosol)
   Genes: Paraburkholderia_fungorum_MAG_02__testmultiplegenomes.RAST.CDS.7805

3. ATP 4 amino 5 hydroxymethyl 2 methylpyrimidine 5 phosphotransferase, EC 2.7.1.49
   ATP + 4-Amino-5-hydroxymethyl-2-methylpyrimidine -> H+ + ADP + 4-Amino-2-methyl-5-phosphomethylpyrimidine  (cytosol)
   Genes: Paraburkholderia_fungorum_MAG_02__testmultiplegenomes.RAST.CDS.8043 or Paraburkholderia_fungorum_MAG_02__testmultiplegenomes.RAST.CDS.8507

4. ATP 4 amino 2 methyl 5 phosphomethylpyrimidine phosphotransferase, EC 2.7.4.7
   ATP + H+ + 4-Amino-2-methyl-5-phosphomethylpyrimidine -> ADP + 2-Methyl-4-amino-5-hydroxymethylpyrimidine diphosphate  (cytosol)
   Genes: Paraburkholderia_fungorum_MAG_02__testmultiplegenomes.RAST.CDS.8043 or Paraburkholderia_fungorum_MAG_02__testmultiplegenomes.RAST.CDS.8507

5. 2 methyl 4 amino 5 hydroxymethylpyrimidine diphosphate 4 methyl 5 2 phosphoethyl thiazole 2 methyl 4 aminopyridine 5 methenyltransferase, EC 2.5.1.3
   4-Methyl-5-(2-phosphoethyl)-thiazole + 2-Methyl-4-amino-5-hydroxymethylpyrimidine diphosphate -> Diphosphate + Thiamin monophosphate  (cytosol)
   Genes: Paraburkholderia_fungorum_MAG_02__testmultiplegenomes.RAST.CDS.6514

6. thiamine phosphate diphosphorylase, EC 2.5.1.3
   2 H+ + 2-Methyl-4-amino-5-hydroxymethylpyrimidine diphosphate + 2-(2-Carboxy-4-methylthiazol-5-yl)ethyl phosphate -> Diphosphate + CO2 + Thiamin monophosphate  (cytosol)
   Genes: Paraburkholderia_fungorum_MAG_02__testmultiplegenomes.RAST.CDS.6514

7. thiC gene name, EC 4.1.99.17
   S-Adenosyl-L-methionine + 5-amino-1-(5-phospho-D-ribosyl)imidazole <-> H+ + L-Methionine + Formate + 4-Amino-2-methyl-5-phosphomethylpyrimidine + 5'-Deoxyadenosine + Carbon monoxide  (cytosol)
   Genes: Paraburkholderia_fungorum_MAG_02__testmultiplegenomes.RAST.CDS.1002

8. 1 Deoxy D xylulose 5 phosphate pyruvate lyase carboxylating, EC 2.2.1.7
   H+ + Pyruvate + Glyceraldehyde 3-phosphate -> CO2 + 1-deoxy-D-xylulose 5-phosphate  (cytosol)
   Genes: Paraburkholderia_fungorum_MAG_02__testmultiplegenomes.RAST.CDS.6703

9. glycine oxidase, EC 1.4.3.19
   O2 + Glycine -> Hydrogen peroxide + imogly  (cytosol)
   Genes: Paraburkholderia_fungorum_MAG_02__testmultiplegenomes.RAST.CDS.6511 or Paraburkholderia_fungorum_MAG_02__testmultiplegenomes.RAST.CDS.2961

Genes: Paraburkholderia_fungorum_MAG_02__testmultiplegenomes.RAST.CDS.7805, Paraburkholderia_fungorum_MAG_02__testmultiplegenomes.RAST.CDS.6514, Paraburkholderia_fungorum_MAG_02__testmultiplegenomes.RAST.CDS.8043, Paraburkholderia_fungorum_MAG_02__testmultiplegenomes.RAST.CDS.8507, Paraburkholderia_fungorum_MAG_02__testmultiplegenomes.RAST.CDS.6703, Paraburkholderia_fungorum_MAG_02__testmultiplegenomes.RAST.CDS.1002, Paraburkholderia_fungorum_MAG_02__testmultiplegenomes.RAST.CDS.6511, Paraburkholderia_fungorum_MAG_02__testmultiplegenomes.RAST.CDS.2961

Subsystem: Thiamine metabolism